One subsystem of Path2Models BMID000000141715, a genome-scale metabolic model of Caldicellulosiruptor owensensis (strain ATCC 700167 / DSM 13100 / OL): 1 reaction and 1 gene.
The model assigns no subsystems; reactions are grouped by the KEGG pathway of their KEGG reaction, so a group may be only a fragment of its pathway. Arrows are two-way because the pipeline did not curate directions.

1. 4-Nitrophenyl phosphate phosphohydrolase, EC 3.1.3.1, 3.1.3.2, 3.1.3.41
   H2O + 4-nitrophenyl phosphate <-> H(+) + 4-nitrophenolate + phosphate  (intracellular)
   Genes: Calow_2255

Subsystem: Aminobenzoate degradation